Menaquinone biosynthesis in Eubacterium minutum ATCC 700079

Genome GCA_003433295.1 (Clostridia); 3 of 12 orthologous groups present.

- MenH, 2-succinyl-6-hydroxy-2,4-cyclohexadiene-1-carboxylate synthase (COG0596; EC 4.2.99.20): AXF21_05045 (ASS41308.1, 160 aa)
- MenE/FadK, O-succinylbenzoic acid-CoA ligase (COG0318; EC 6.2.1.26): AXF21_03465 (ASS41860.1, 497 aa)
- FadM, 1,4-dihydroxy-2-naphthoyl-CoA hydrolase (COG0824; EC 3.1.2.28): AXF21_05930 (ASS41459.1, 173 aa)
Not found in this genome: MenF (COG1169), MenD (COG1165), MenC (COG1441), MenB (COG0447), MenA (COG1575), MqnA (COG1427), Add (COG1816), MtnN (COG0775), MqnD (COG2107)
